# Cell cycle organisation > mitosis and meiosis > chromatin condensation > condensin I complex > component CAP-D2A

Organism: Quercus lobata
Source: MapMan bin assignment (PLAZA 5.0)

Genes assigned to this bin (1):
- QL07p008767

Identifier: 13.3.1.2.1
Parent bin: Cell cycle organisation > mitosis and meiosis > chromatin condensation > condensin I complex
